A KEGG organism pathway
Organism: Alistipes indistinctus (Prokaryotes > Bacteria > Bacteroidota > Alistipes)
The steps and any description are KEGG's general ones. This genome's genes are matched to them by orthology.

[Reaction sequence 1]
Step 1: D-Glucose 1-phosphate => dTDP-glucose. dTTP + D-Glucose 1-phosphate <=> Diphosphate + dTDP-glucose (R02328, EC 2.7.7.24). Catalysed by glucose-1-phosphate thymidylyltransferase: AI2BBH_P120, AI2BBH_01560, AI2BBH_07980.
Step 2: dTDP-glucose => dTDP-4-oxo-6-deoxy-D-glucose. dTDP-glucose <=> dTDP-4-oxo-6-deoxy-D-glucose + H2O (R06513, EC 4.2.1.46). Catalysed by dTDP-glucose 4,6-dehydratase: AI2BBH_P090, AI2BBH_01590, AI2BBH_07950.
Step 3: dTDP-4-oxo-6-deoxy-D-glucose <=> dTDP-4-dehydro-beta-L-rhamnose (R06514, EC 5.1.3.13). Catalysed by dTDP-4-dehydrorhamnose 3,5-epimerase: AI2BBH_P110, AI2BBH_01570, AI2BBH_07970.
Step 4: dTDP-4-dehydro-beta-L-rhamnose => dTDP-L-rhamnose. dTDP-L-rhamnose + NADP+ <=> dTDP-4-dehydro-beta-L-rhamnose + NADPH + H+ (R02777, EC 1.1.1.133). Catalysed by dTDP-4-dehydrorhamnose reductase: AI2BBH_01580, AI2BBH_07960.

[Reaction sequence 2 (genes listed for only part of it)]
Step 1: UDP-N-acetyl-alpha-D-glucosamine => N-Acetyl-D-mannosamine. UDP-N-acetyl-alpha-D-glucosamine + H2O <=> N-Acetyl-D-mannosamine + UDP (R00414, EC 3.2.1.183). Catalysed by UDP-N-acetylglucosamine 2-epimerase (hydrolysing): neuC (AI2BBH_P060).
Step 2: N-Acetyl-D-mannosamine => N-Acetylneuraminate. N-Acetylneuraminate + Orthophosphate <=> N-Acetyl-D-mannosamine + Phosphoenolpyruvate + H2O (R01804, EC 2.5.1.56). Catalysed by N-acetylneuraminate synthase: neuB (AI2BBH_P070).
Step 3: N-Acetylneuraminate <=> CMP-N-acetylneuraminate. Reaction R01117. No gene is listed for this step.

[Further reactions]
  UDP-glucose => UDP-glucuronate. UDP-glucose + H2O + 2 NAD+ <=> UDP-glucuronate + 2 NADH + 2 H+ (R00286, EC 1.1.1.22). Catalysed by UDPglucose 6-dehydrogenase: AI2BBH_07940, AI2BBH_09250.
  N-Acetyl-D-mannosamine 6-phosphate <=> N-Acetylneuraminate 9-phosphate. N-Acetylneuraminate 9-phosphate + Orthophosphate <=> N-Acetyl-D-mannosamine 6-phosphate + Phosphoenolpyruvate + H2O (R04435, EC 2.5.1.56). Catalysed by N-acetylneuraminate synthase: neuB.
  UDP-2-acetamido-2-deoxy-alpha-D-ribo-hex-3-uluronate => UDP-2-acetamido-3-amino-2,3-dideoxy-alpha-D-glucuronate. UDP-2-acetamido-2-deoxy-alpha-D-ribo-hex-3-uluronate + L-Glutamate <=> UDP-2-acetamido-3-amino-2,3-dideoxy-alpha-D-glucuronate + 2-Oxoglutarate (R10141, EC 2.6.1.98). Catalysed by UDP-2-acetamido-2-deoxy-ribo-hexuluronate aminotransferase: porR (AI2BBH_10020).
  UDP-2-acetamido-3-amino-2,3-dideoxy-alpha-D-glucuronate => UDP-2,3-diacetamido-2,3-dideoxy-alpha-D-glucuronate. Acetyl-CoA + UDP-2-acetamido-3-amino-2,3-dideoxy-alpha-D-glucuronate <=> CoA + UDP-2,3-diacetamido-2,3-dideoxy-alpha-D-glucuronate (R10100, EC 2.3.1.201). Catalysed by UDP-2-acetamido-3-amino-2,3-dideoxy-glucuronate N-acetyltransferase: AI2BBH_10010.
  D-Mannose 1-phosphate <=> GDP-mannose. GTP + D-Mannose 1-phosphate <=> Diphosphate + GDP-mannose (R00885, EC 2.7.7.13). Catalysed by mannose-1-phosphate guanylyltransferase: AI2BBH_02440.

[Other genes on the map]
  AI2BBH_11300: UDP-glucose 4-epimerase [K01784; EC 5.1.3.2]
  AI2BBH_09510: UDP-galactopyranose mutase [K01854; EC 5.4.99.9]
  AI2BBH_07910: hypothetical protein [K08679; EC 5.1.3.6]
  AI2BBH_11290: mannose-6-phosphate isomerase [K01809; EC 5.3.1.8]
  AI2BBH_01050: phosphoglucosamine mutase [K01840; EC 5.4.2.8]

Name of this pathway: O-Antigen nucleotide sugar biosynthesis - Alistipes indistinctus
KEGG pathway ait00541
Class: Metabolism > Glycan biosynthesis and metabolism

[Modules complete in this genome]
  CMP-KDO biosynthesis, ribulose-5P => CMP-KDO (M00063)
  dTDP-L-Rha biosynthesis, Glc-1P => dTDP-L-Rha (M00793)
  GDP-DDmanHep biosynthesis, sedoheptulose-7P => GDP-DDmanHep (M01028)
